Type X secretion system in Oceanicola D3

Genome GCF_006351965.1 (Alphaproteobacteria); 1 of 6 orthologous groups present.

- ZliS, Type X secretion system component, combines lysozyme-like N-acetylmuramidase GH108 and peptidoglycan hydrolase domains (COG3926): FHY55_RS08650 (WP_140013804.1, 203 aa)
Not found in this genome: ChiW (COG6077), ChiX (COG6078), ChiY (COG6079), ChiZ (COG6080), LydA (COG6081)
